A KEGG organism pathway
Organism: Austrofundulus limnaeus (annual killifish) (Eukaryotes > Animals > Fishes > other Teleostei)
Projected from a reference pathway through KEGG orthologs, so not all of it need apply to this organism.

Interactions and regulation (reference wiring, genes placed by orthology):
- dchs2/106520553 [DCHS1_2] indirectly activates the complex of wwc1 + nf2a + frmd6/106516984 [FRMD1]/zgc:172136.
- rassf1 activates stk3.
- stk3 activates lats2/lats1 by phosphorylation.
- lats2/lats1 inhibits yap1/106514083 [YAP1] by phosphorylation.
- rassf6 inhibits stk3.
- csnk1e/106537235 [CSNK1E] indirectly activates the complex of wwc1 + nf2a + frmd6/106516984 [FRMD1]/zgc:172136.
- wwc1 indirectly activates the complex of sav1/106517965 [SAV1] + stk3.
- 106522268 [RASSF2_4]/106537194 [RASSF2_4] inhibits stk3.
- limd1a/ajuba/wtip inhibits sav1/106517965 [SAV1] and lats2/lats1.
- yap1/106514083 [YAP1] binds tead3b group (tead3b, tead1b, tead1a, tead4, 106533773 [TEAD]).
- dchs2/106520553 [DCHS1_2] indirectly activates the complex of wwc1 + nf2a.
- csnk1e/106537235 [CSNK1E] indirectly activates the complex of wwc1 + nf2a.
- wwc1 indirectly activates the complex of sav1/106517965 [SAV1] + stk3.
- lats2/lats1 inhibits yap1/106514083 [YAP1].
- pak1 indirectly activates tead3b group.

Genes:
- pak1 (106522761): serine/threonine-protein kinase PAK 1 [K04409; EC 2.7.11.1]
- stk3 (106518168): serine/threonine-protein kinase 3 [K04412]
- lats2 (106532445): serine/threonine-protein kinase LATS2 [K08791; EC 2.7.11.1]
- lats1 (106534791): serine/threonine-protein kinase LATS1 [K08791; EC 2.7.11.1]
- csnk1e (106533449): casein kinase I isoform epsilon isoform X1 [K08960; EC 2.7.11.1]
- 106537235: casein kinase I isoform epsilon-like isoform X1 [K08960; EC 2.7.11.1]
- tead3b (106518291): transcriptional enhancer factor TEF-5 isoform X1 [K09448]
- tead1b (106531201): transcriptional enhancer factor TEF-1 isoform X1 [K09448]
- 106533773: transcriptional enhancer factor TEF-5-like [K09448]
- tead1a (106535837): transcriptional enhancer factor TEF-1-like [K09448]
- tead4 (106536366): transcriptional enhancer factor TEF-3 isoform X1 [K09448]
- rassf1 (106516114): Ras association domain-containing protein 1 [K09850]
- rassf1 (106516191): Ras association domain-containing protein 1 [K09850]
- 106522268: ras association domain-containing protein 4-like [K09851]
- 106537194: ras association domain-containing protein 4-like [K09851]
- rassf6 (106513596): Ras association domain-containing protein 6 [K09854]
- dchs2 (106519614): LOW QUALITY PROTEIN: protocadherin-23 [K16507]
- 106520553: protocadherin-16-like [K16507]
- limd1a (106527900): LIM domain-containing protein 1 [K16682]
- ajuba (106536000): LIM domain-containing protein ajuba-like [K16682]
- wtip (106536369): Wilms tumor protein 1-interacting protein homolog [K16682]
- nf2a (106519444): merlin isoform X1 [K16684]
- wwc1 (106532400): protein KIBRA [K16685]
- sav1 (106511144): scaffold protein salvador [K16686]
- 106517965: scaffold protein salvador [K16686]
- 106514083: transcriptional coactivator YAP1 [K16687]
- yap1 (106520596): transcriptional coactivator YAP1 [K16687]
- 106516984: FERM domain-containing protein 1 [K16821]
- zgc:172136 (106518637): FERM domain-containing protein 1 [K16821]
- frmd6 (106536661): FERM domain-containing protein 6 [K16822]

Name of this pathway: Hippo signaling pathway - multiple species - Austrofundulus limnaeus (annual killifish)
KEGG pathway alim04392
Class: Environmental Information Processing > Signal transduction
